Thiamine diphosphate biosynthesis in Crenothrix polyspora

Class: Cofactor biosynthesis. Proteins placed by automatic annotation (unreviewed entries).

Sub-pathway: thiamine phosphate from 4-amino-2-methyl-5-diphosphomethylpyrimidine and 4-methyl-5-(2-phosphoethyl)-thiazole
Step 1 of 1: thiamine phosphate synthase (EC 2.5.1.3). Genes: thiE (CRENPOLYSF1_180043, A0A1R4H4V7), thiE (CRENPOLYSF2_490017, A0A1R4HG50)
  2-(2-carboxy-4-methylthiazol-5-yl)ethyl phosphate + 4-amino-2-methyl-5-(diphosphooxymethyl)pyrimidine + 2 H(+) = thiamine phosphate + CO2 + diphosphate [RHEA:47848]
  4-methyl-5-(2-phosphooxyethyl)-thiazole + 4-amino-2-methyl-5-(diphosphooxymethyl)pyrimidine + H(+) = thiamine phosphate + diphosphate [RHEA:22328]
  2-[(2R,5Z)-2-carboxy-4-methylthiazol-5(2H)-ylidene]ethyl phosphate + 4-amino-2-methyl-5-(diphosphooxymethyl)pyrimidine + 2 H(+) = thiamine phosphate + CO2 + diphosphate [RHEA:47844]

Sub-pathway: thiamine diphosphate from thiamine phosphate
Step 1 of 1: thiamine-phosphate kinase (EC 2.7.4.16). Genes: thiL (CRENPOLYSF1_220071, A0A1R4H6X2), thiL (CRENPOLYSF2_70008, A0A1R4HHN0)
  thiamine phosphate + ATP = thiamine diphosphate + ADP [RHEA:15913]

Not placed at a step:
Member: phosphomethylpyrimidine synthase (EC 4.1.99.17). Genes: thiC (CRENPOLYSF1_100062, A0A1R4GYY0), thiC (CRENPOLYSF2_2660007, A0A1R4H7T6)
  5-amino-1-(5-phospho-beta-D-ribosyl)imidazole + S-adenosyl-L-methionine = 4-amino-2-methyl-5-(phosphooxymethyl)pyrimidine + CO + 5'-deoxyadenosine + formate + L-methionine + 3 H(+) [RHEA:24840]
Member: thiazole synthase (EC 2.8.1.10). Genes: thiG (CRENPOLYSF1_190101, A0A1R4H5K9)
  [ThiS sulfur-carrier protein]-C-terminal-Gly-aminoethanethioate + 2-iminoacetate + 1-deoxy-D-xylulose 5-phosphate = [ThiS sulfur-carrier protein]-C-terminal Gly-Gly + 2-[(2R,5Z)-2-carboxy-4-methylthiazol-5(2H)-ylidene]ethyl phosphate + 2 H2O + H(+) [RHEA:26297]
Other members. Genes: CRENPOLYSF1_180044 (A0A1R4H4W1), CRENPOLYSF2_2160002 (A0A1R4H5Z3), CRENPOLYSF1_440057 (A0A1R4HBI2), CRENPOLYSF2_490016 (A0A1R4HGS0)
